Organism: Ursus maritimus. Proteins placed by automatic annotation (unreviewed entries).

Sub-pathway: 7,8-dihydroneopterin triphosphate from GTP
Step 1 of 1: GTP cyclohydrolase I (EC 3.5.4.16). Genes: LOC103674563 (A0A8M1GSM6)
  GTP + H2O = 7,8-dihydroneopterin 3'-triphosphate + formate + H(+) [RHEA:17473]

Pathway: 7,8-dihydroneopterin triphosphate biosynthesis (cofactor biosynthesis) in Ursus maritimus.
